Organism: Actinomyces weissii. Proteins placed by automatic annotation (unreviewed entries).

Member: ribonucleoside-diphosphate reductase (EC 1.17.4.1). Genes: nrdF (JG540_00475, A0A7T7M9K7), nrdE (JG540_00420, A0A7T7M9N4)
  a 2'-deoxyribonucleoside 5'-diphosphate + [thioredoxin]-disulfide + H2O = a ribonucleoside 5'-diphosphate + [thioredoxin]-dithiol [RHEA:23252]

Pathway: DNA replication (genetic information processing) in Actinomyces weissii.
